L-valine biosynthesis in Leptospira kemamanensis

Class: Amino-acid biosynthesis. Proteins placed by automatic annotation (unreviewed entries).

Sub-pathway: L-valine from pyruvate
Step 1 of 4: acetolactate synthase (EC 2.2.1.6). Genes: ilvN (EHQ59_08985, A0A4R9JPM2), ilvB (EHQ59_08990, A0A4R9JS04), ilvB (EHQ59_02130, A0A4R9JUS6)
  2 pyruvate + H(+) = (2S)-2-acetolactate + CO2 [RHEA:25249]
Step 2 of 4: ketol-acid reductoisomerase (NADP(+)) (EC 1.1.1.86); ketol-acid reductoisomerase [NAD(P)(+)] (EC 1.1.1.383). Genes: ilvC (EHQ59_01735, A0A4R9JX12)
  (2R)-2,3-dihydroxy-3-methylbutanoate + NADP(+) = (2S)-2-acetolactate + NADPH + H(+) [RHEA:22068]
  (2R,3R)-2,3-dihydroxy-3-methylpentanoate + NADP(+) = (S)-2-ethyl-2-hydroxy-3-oxobutanoate + NADPH + H(+) [RHEA:13493]
Step 3 of 4: dihydroxy-acid dehydratase (EC 4.2.1.9). Genes: ilvD (EHQ59_12680, A0A4R9JR19)
  (2R)-2,3-dihydroxy-3-methylbutanoate = 3-methyl-2-oxobutanoate + H2O [RHEA:24809]
  (2R,3R)-2,3-dihydroxy-3-methylpentanoate = (S)-3-methyl-2-oxopentanoate + H2O [RHEA:27694]
Step 4 of 4: branched-chain-amino-acid transaminase (EC 2.6.1.42). Genes: ilvE (EHQ59_13325, A0A4V3JPY4)
  L-valine + 2-oxoglutarate = 3-methyl-2-oxobutanoate + L-glutamate [RHEA:24813]
  L-isoleucine + 2-oxoglutarate = (S)-3-methyl-2-oxopentanoate + L-glutamate [RHEA:24801]
  L-leucine + 2-oxoglutarate = 4-methyl-2-oxopentanoate + L-glutamate [RHEA:18321]
